Organism: Actinopolyspora lacussalsi subsp. righensis. Proteins placed by automatic annotation (unreviewed entries).

Sub-pathway: FMN from riboflavin (ATP route)
Step 1 of 1: riboflavin kinase (EC 2.7.1.26); FAD synthase (EC 2.7.7.2). Genes: SAMN04487904_105289 (A0A1I6ZXU0)
  riboflavin + ATP = FMN + ADP + H(+) [RHEA:14357]
  FMN + ATP + H(+) = FAD + diphosphate [RHEA:17237]

Pathway: FMN biosynthesis (cofactor biosynthesis) in Actinopolyspora lacussalsi subsp. righensis.
